7-cyano-7-deazaguanine biosynthesis in Subdoligranulum variabile DSM 15176

Class: Purine metabolism. Proteins placed by automatic annotation (unreviewed entries).

Member: 6-carboxytetrahydropterin synthase (EC 4.1.2.50). Genes: SUBVAR_05464 (D1PMA5)
  7,8-dihydroneopterin 3'-triphosphate + H2O = 6-carboxy-5,6,7,8-tetrahydropterin + triphosphate + acetaldehyde + 2 H(+) [RHEA:27966]
